Organism: Winogradskyella aurantia. Proteins placed by automatic annotation (unreviewed entries).

Sub-pathway: protein N(6)-(lipoyl)lysine from octanoyl-[acyl-carrier-protein]
Step 1 of 2: lipoyl(octanoyl) transferase (EC 2.3.1.181). Genes: lipB (CA834_12395, A0A265UPA7)
  octanoyl-[ACP] + L-lysyl-[protein] = N(6)-octanoyl-L-lysyl-[protein] + holo-[ACP] + H(+) [RHEA:17665]
Step 2 of 2: lipoyl synthase (EC 2.8.1.8). Genes: lipA (CA834_06790, A0A265UV42)
  [[Fe-S] cluster scaffold protein carrying a second [4Fe-4S](2+) cluster] + N(6)-octanoyl-L-lysyl-[protein] + 2 oxidized [2Fe-2S]-[ferredoxin] + 2 S-adenosyl-L-methionine + 4 H(+) = [[Fe-S] cluster scaffold protein] + N(6)-[(R)-dihydrolipoyl]-L-lysyl-[protein] + 4 Fe(3+) + 2 hydrogen sulfide + 2 5'-deoxyadenosine + 2 L-methionine + 2 reduced [2Fe-2S]-[ferredoxin] [RHEA:16585]

Pathway: protein lipoylation via endogenous pathway (protein modification) in Winogradskyella aurantia.
